Pathway: Wnt signaling, the planar cell polarity pathway
Species: Chinchilla lanigera
Database: Rat Genome Database Pathway Ontology annotations
Description: The planar cell polarity (PCP) Wnt signaling pathway plays an essential role in morphogenesis through the regulation of tissues patterning.
Identifier: PW:0000200
Parent terms: is a Wnt signaling, non-canonical pathway
Evidence codes: ISO sequence orthology

Genes annotated directly (13):
- Daam1 (dishevelled associated activator of morphogenesis 1): ISO PMID:17226800
- Scrib (scribble planar cell polarity protein): ISO PMID:17226800
- Wnt7b (Wnt family member 7B): ISO PMID:15608632; ISO PMID:18177422
- Prickle1 (prickle planar cell polarity protein 1): ISO PMID:17226800
- Ptk7 (protein tyrosine kinase 7 (inactive)): ISO PMID:17226800
- Fzd6 (frizzled class receptor 6): ISO PMID:17226800
- Fzd3 (frizzled class receptor 3): ISO PMID:17226800
- Rhoa (ras homolog family member A): ISO PMID:15637299
- Rac1 (Rac family small GTPase 1): ISO PMID:15608632
- Vangl2 (VANGL planar cell polarity protein 2): ISO PMID:17226800
- Celsr1 (cadherin EGF LAG seven-pass G-type receptor 1): ISO PMID:17226800
- Dvl1 (dishevelled segment polarity protein 1): ISO PMID:15608632
- Dvl2 (dishevelled segment polarity protein 2): ISO PMID:17226800
